Organism: Thermomonospora cellulosilytica. Proteins placed by automatic annotation (unreviewed entries).

Member: 5-amino-6-(D-ribitylamino)uracil--L-tyrosine 4-hydroxyphenyl transferase (EC 2.5.1.147); 7,8-didemethyl-8-hydroxy-5-deazariboflavin synthase (EC 4.3.1.32). Genes: HNR21_006801 (A0A7W3RCK3)
  5-amino-6-(D-ribitylamino)uracil + L-tyrosine + S-adenosyl-L-methionine = 5-amino-5-(4-hydroxybenzyl)-6-(D-ribitylimino)-5,6-dihydrouracil + 2-iminoacetate + 5'-deoxyadenosine + L-methionine + H(+) [RHEA:55200]
  5-amino-5-(4-hydroxybenzyl)-6-(D-ribitylimino)-5,6-dihydrouracil + S-adenosyl-L-methionine = 7,8-didemethyl-8-hydroxy-5-deazariboflavin + 5'-deoxyadenosine + L-methionine + NH4(+) + H(+) [RHEA:55204]

Pathway: coenzyme F0 biosynthesis (cofactor biosynthesis) in Thermomonospora cellulosilytica.
